UMP biosynthesis via salvage pathway in Pararhizobium antarcticum

Class: Pyrimidine metabolism. Proteins placed by automatic annotation (unreviewed entries).

Sub-pathway: UMP from uracil
Step 1 of 1: uracil phosphoribosyltransferase (EC 2.4.2.9). Genes: upp (AX760_20545, A0A657LPQ7)
  UMP + diphosphate = 5-phospho-alpha-D-ribose 1-diphosphate + uracil [RHEA:13017]
